# Pentose phosphate pathway - Alexandromys fortis (reed vole)
KEGG pathway mfot00030
Organism: Alexandromys fortis (reed vole) (Eukaryotes > Animals > Mammals > Rodents)
Genes are placed on KEGG's reference pathway by orthology. The organism may not use every step.
Class: Metabolism > Carbohydrate metabolism

[Pentose phosphate pathway (Pentose phosphate cycle) (module M00004, complete in this genome)]
1. beta-D-Glucose 6-phosphate => D-Glucono-1,5-lactone 6-phosphate. beta-D-Glucose 6-phosphate + NADP+ <=> D-Glucono-1,5-lactone 6-phosphate + NADPH + H+ (R02736, EC 1.1.1.363, 1.1.1.49). Catalysed by glucose-6-phosphate 1-dehydrogenase: G6pd (126490255); hexose-6-phosphate dehydrogenase: H6pd (126508138). Alternatively: beta-D-Glucose 6-phosphate + NAD+ <=> D-Glucono-1,5-lactone 6-phosphate + NADH + H+ (R10907, EC 1.1.1.363). Catalysed by glucose-6-phosphate 1-dehydrogenase: G6pd.
2. D-Glucono-1,5-lactone 6-phosphate => 6-Phospho-D-gluconate. D-Glucono-1,5-lactone 6-phosphate + H2O <=> 6-Phospho-D-gluconate (R02035, EC 3.1.1.31). Catalysed by 6-phosphogluconolactonase: Pgls (126491809); hexose-6-phosphate dehydrogenase: H6pd.
3. 6-Phospho-D-gluconate => D-Ribulose 5-phosphate. 6-Phospho-D-gluconate + NADP+ <=> D-Ribulose 5-phosphate + CO2 + NADPH + H+ (R01528, EC 1.1.1.44). Catalysed by 6-phosphogluconate dehydrogenase: Pgd (126508232). Alternatively: 6-Phospho-D-gluconate + NAD+ <=> D-Ribulose 5-phosphate + CO2 + NADH + H+ (R10221, EC 1.1.1.343). Catalysed by 6-phosphogluconate dehydrogenase: Pgd.
4. D-Ribulose 5-phosphate <=> D-Xylulose 5-phosphate (R01529, EC 5.1.3.1). Catalysed by ribulose-phosphate 3-epimerase: Rpe (126508866).
5. From the product of step 3: D-Ribulose 5-phosphate <=> D-Ribose 5-phosphate. D-Ribose 5-phosphate <=> D-Ribulose 5-phosphate (R01056, EC 5.3.1.6). Catalysed by ribose 5-phosphate isomerase A: Rpia (126491051).
6. D-Ribose 5-phosphate + D-Xylulose 5-phosphate <=> Sedoheptulose 7-phosphate + D-Glyceraldehyde 3-phosphate. Sedoheptulose 7-phosphate + D-Glyceraldehyde 3-phosphate <=> D-Ribose 5-phosphate + D-Xylulose 5-phosphate (R01641, EC 2.2.1.1). Catalysed by transketolase: Tkt (126511137), Tktl2 (126513724).
7. Sedoheptulose 7-phosphate + D-Glyceraldehyde 3-phosphate <=> D-Erythrose 4-phosphate + D-Fructose 6-phosphate (R08575, EC 2.2.1.2). Catalysed by transaldolase: Taldo1 (126498425).
8. D-Erythrose 4-phosphate + D-Xylulose 5-phosphate <=> D-Fructose 6-phosphate + D-Glyceraldehyde 3-phosphate. D-Fructose 6-phosphate + D-Glyceraldehyde 3-phosphate <=> D-Erythrose 4-phosphate + D-Xylulose 5-phosphate (R01067, EC 2.2.1.1). Catalysed by transketolase: Tkt, Tktl2.
9. D-Fructose 6-phosphate <=> alpha-D-Glucose 6-phosphate. alpha-D-Glucose 6-phosphate <=> D-Fructose 6-phosphate (R13199, EC 5.3.1.9). Catalysed by glucose-6-phosphate isomerase: Gpi (126486646).
10. alpha-D-Glucose 6-phosphate <=> beta-D-Glucose 6-phosphate (R02739, EC 5.3.1.9). Catalysed by glucose-6-phosphate isomerase: Gpi.

[Further reactions]
* D-Fructose 6-phosphate => D-Fructose 1,6-bisphosphate. ATP + D-Fructose 6-phosphate <=> ADP + D-Fructose 1,6-bisphosphate (R00756, EC 2.7.1.11). Catalysed by 6-phosphofructokinase 1: Pfkm (126492462), Pfkp (126501542), Pfkl (126502807).
* D-Fructose 1,6-bisphosphate <=> D-Glyceraldehyde 3-phosphate. D-Fructose 1,6-bisphosphate <=> Glycerone phosphate + D-Glyceraldehyde 3-phosphate (R01068, EC 4.1.2.13). Catalysed by fructose-bisphosphate aldolase, class I: Aldoc (126492373), 126494490, Aldob (126509806), Aldoa (126515962).
* D-Ribose 5-phosphate <=> 5-Phospho-alpha-D-ribose 1-diphosphate. ATP + D-Ribose 5-phosphate <=> AMP + 5-Phospho-alpha-D-ribose 1-diphosphate (R01049, EC 2.7.6.1). Catalysed by ribose-phosphate pyrophosphokinase: Prps2 (126487953), Prps1 (126489660), 126494503, 126501855, Prps1l1 (126511528).
* D-Fructose 1,6-bisphosphate => D-Fructose 6-phosphate. D-Fructose 1,6-bisphosphate + H2O <=> D-Fructose 6-phosphate + Orthophosphate (R00762, EC 3.1.3.11). Catalysed by fructose-1,6-bisphosphatase I: Fbp1 (126502652), Fbp2 (126502771).
* alpha-D-Glucose 6-phosphate <=> beta-D-Fructose 6-phosphate (R02740, EC 5.3.1.9). Catalysed by glucose-6-phosphate isomerase: Gpi.
* D-Gluconic acid => 6-Phospho-D-gluconate. ATP + D-Gluconic acid <=> ADP + 6-Phospho-D-gluconate (R01737, EC 2.7.1.12). Catalysed by gluconokinase: Idnk (126503063).
* D-Glycerate => 2-Phospho-D-glycerate. D-Glycerate + ATP <=> 2-Phospho-D-glycerate + ADP (R08572, EC 2.7.1.165). Catalysed by glycerate 2-kinase: Glyctk (126499889).
* D-Glucono-1,5-lactone => D-Gluconic acid. D-Glucono-1,5-lactone + H2O <=> D-Gluconic acid (R01519, EC 3.1.1.17). Catalysed by gluconolactonase: Rgn (126512885).
* D-Ribose <=> D-Ribose 5-phosphate. ATP + D-Ribose <=> ADP + D-Ribose 5-phosphate (R01051, EC 2.7.1.15). Catalysed by ribokinase: Rbks (126494594).
* alpha-D-Ribose 1-phosphate <=> D-Ribose 5-phosphate (R01057, EC 5.4.2.2, 5.4.2.7). Catalysed by phosphoglucomutase: Pgm1 (126497918); phosphoglucomutase / phosphopentomutase: Pgm2 (126506384).
* Sedoheptulose => Sedoheptulose 7-phosphate. ATP + Sedoheptulose <=> ADP + Sedoheptulose 7-phosphate (R01844, EC 2.7.1.14). Catalysed by sedoheptulokinase: Shpk (126514107).
* 2-Deoxy-D-ribose 1-phosphate <=> 2-Deoxy-D-ribose 5-phosphate (R02749, EC 5.4.2.7). Catalysed by phosphoglucomutase / phosphopentomutase: Pgm2.
* 2-Deoxy-D-ribose 5-phosphate <=> D-Glyceraldehyde 3-phosphate. 2-Deoxy-D-ribose 5-phosphate <=> D-Glyceraldehyde 3-phosphate + Acetaldehyde (R01066, EC 4.1.2.4). Catalysed by deoxyribose-phosphate aldolase: Dera (126497269).
* Deoxyribose <=> 2-Deoxy-D-ribose 5-phosphate. 2-Deoxy-D-ribose 5-phosphate + ADP <=> Deoxyribose + ATP (R02750, EC 2.7.1.15). Catalysed by ribokinase: Rbks.

[Modules complete in this genome]
* Pentose phosphate pathway (Pentose phosphate cycle) (M00004)
* PRPP biosynthesis, ribose-5P => PRPP (M00005)
* Pentose phosphate pathway, oxidative phase, glucose-6P => ribulose-5P (M00006)
* Pentose phosphate pathway, non-oxidative phase, fructose-6P => ribose-5P (M00007)
